Organism: Sinorhizobium americanum. Proteins placed by automatic annotation (unreviewed entries).

Sub-pathway: UDP from UMP (UMPK route)
Step 1 of 1: UMP kinase (EC 2.7.4.22). Genes: pyrH (SAMCFNEI73_Ch1628, A0A1L3LLF0)
  UMP + ATP = UDP + ADP [RHEA:24400]

Sub-pathway: CTP from UDP
Step 2 of 2: CTP synthase (glutamine hydrolyzing) (EC 6.3.4.2). Genes: pyrG (SAMCFNEI73_Ch1569, A0A1L3LLA0)
  UTP + L-glutamine + ATP + H2O = CTP + L-glutamate + ADP + phosphate + 2 H(+) [RHEA:26426]
  L-glutamine + H2O = L-glutamate + NH4(+) [RHEA:15889]
  UTP + NH4(+) + ATP = CTP + ADP + phosphate + 2 H(+) [RHEA:16597]

Pathway: CTP biosynthesis via de novo pathway (pyrimidine metabolism) in Sinorhizobium americanum.
